Myo-inositol biosynthesis in Actinidia deliciosa

Class: Polyol metabolism. Proteins placed by automatic annotation (unreviewed entries).

Sub-pathway: myo-inositol from D-glucose 6-phosphate
Step 1 of 2: inositol-3-phosphate synthase (EC 5.5.1.4). Genes: K4MTP0
  D-glucose 6-phosphate = 1D-myo-inositol 3-phosphate [RHEA:10716]
Step 2 of 2: inositol-phosphate phosphatase (EC 3.1.3.25). Genes: Q5U789
  a myo-inositol phosphate + H2O = myo-inositol + phosphate [RHEA:24056]
